Hexose metabolism in Penaeus vannamei

Class: Carbohydrate metabolism. Proteins placed by automatic annotation (unreviewed entries).

Member: aldose 1-epimerase (EC 5.1.3.3). Genes: C7M84_011489 (A0A3R7MME0)
  alpha-D-glucose = beta-D-glucose [RHEA:10264]
  alpha-D-galactose = beta-D-galactose [RHEA:28675]
Member: hexokinase (EC 2.7.1.1); glucokinase (EC 2.7.1.2). Genes: B1N691
  D-glucose + ATP = D-glucose 6-phosphate + ADP + H(+) [RHEA:17825]
  a D-hexose + ATP = a D-hexose 6-phosphate + ADP + H(+) [RHEA:22740]
Member: hexokinase (EC 2.7.1.1); glucokinase (EC 2.7.1.2). Genes: C7M84_004517 (A0A423TKA2)
  D-glucose + ATP = D-glucose 6-phosphate + ADP + H(+) [RHEA:17825]
  a D-hexose + ATP = a D-hexose 6-phosphate + ADP + H(+) [RHEA:22740]
  D-fructose + ATP = D-fructose 6-phosphate + ADP + H(+) [RHEA:16125]
  D-mannose + ATP = D-mannose 6-phosphate + ADP + H(+) [RHEA:11028]
